Organism: Streptosporangium minutum. Proteins placed by automatic annotation (unreviewed entries).

Sub-pathway: (S)-malate from isocitrate
Step 2 of 2: malate synthase (EC 2.3.3.9). Genes: CA984_35825 (A0A243R8G4)
  glyoxylate + acetyl-CoA + H2O = (S)-malate + CoA + H(+) [RHEA:18181]

Pathway: glyoxylate cycle (carbohydrate metabolism) in Streptosporangium minutum.
